EMBL GEMs Streptococcus himalayensis HTS2: Sterol Biosynthesis
Organism: Streptococcus himalayensis HTS2
6 reactions and 3 genes.
The model file names no subsystems; reactions are grouped by the subsystem or pathway that their identifiers have in BiGG, VMH, KEGG or MetaCyc, so a group may be only a fragment of its pathway.

1. Mevalonate kinase  atp, EC 2.7.1.36
   ATP + R Mevalonate -> ADP + H+ + R 5 Phosphomevalonate  (cytosol)
   Genes: WP_068990603.1

2. Phosphomevalonate kinase, EC 2.7.4.2
   ATP + R 5 Phosphomevalonate -> ADP + R 5 Diphosphomevalonate  (cytosol)
   Genes: WP_068990604.1

3. Diphosphomevalonate decarboxylase, EC 4.1.1.33
   ATP + R 5 Diphosphomevalonate -> ADP + CO2 + Isopentenyl diphosphate + Phosphate  (cytosol)
   Genes: WP_068994153.1

4. Mevalonate kinase  ctp, EC 2.7.1.36
   CTP + R Mevalonate -> CDP + H+ + R 5 Phosphomevalonate  (cytosol)
   Genes: WP_068990603.1

5. Mevalonate kinase  gtp, EC 2.7.1.36
   GTP + R Mevalonate -> GDP + H+ + R 5 Phosphomevalonate  (cytosol)
   Genes: WP_068990603.1

6. Mevalonate kinase  utp, EC 2.7.1.36
   UTP + R Mevalonate -> H+ + UDP + R 5 Phosphomevalonate  (cytosol)
   Genes: WP_068990603.1